A KEGG organism pathway
Organism: Clostridium bornimense (Prokaryotes > Bacteria > Clostridia > Clostridium)
The steps and any description are KEGG's general ones. This genome's genes are matched to them by orthology.

[Genes]
* CM240_2291: putative undecaprenyl-phosphate N-acetylglucosaminyl 1-phosphatetransferase [K02851; EC 2.7.8.33, 2.7.8.35]

This pathway is O-Antigen repeat unit biosynthesis - Clostridium bornimense.
KEGG pathway clt00542
Class: Metabolism > Glycan biosynthesis and metabolism
